AGORA2 Actinomyces odontolyticus F0309: Pyrimidine synthesis
Organism: Actinomyces odontolyticus F0309
8 reactions and 11 genes.

1. Carbamoyl-Phosphate Synthase (Glutamine-Hydrolysing), EC 6.3.5.5
   2 ATP + L-glutamine + H2O + Bicarbonate → 2 ADP + Carbamoyl phosphate + L-glutamate + 2 H+ + phosphate  (cytosol)
   Genes: 649742.3.1812_1.peg or 649742.3.1813_4.peg

2. aspartate carbamoyltransferase, EC 2.1.3.2
   L-aspartate + Carbamoyl phosphate → N-Carbamoyl-L-aspartate + H+ + phosphate  (cytosol)
   Genes: 649742.3.1815_5.peg

3. Dihydroorotase, EC 3.5.2.3
   (S)-dihydroorotate + H2O ⇌ N-Carbamoyl-L-aspartate + H+  (cytosol)
   Genes: 649742.3.1814_6.peg

4. dihydoorotic acid dehydrogenase (quinone8), EC 1.3.5.2
   (S)-dihydroorotate + Ubiquinone-8 → Orotate + Ubiquinol-8  (cytosol)
   Genes: 649742.3.583_7.peg

5. Orotidine-5-phosphate pyrophosphate phosphoribosyltransferase, EC 2.4.2.10
   Orotate + 5-Phospho-alpha-D-ribose 1-diphosphate → Orotidine 5-phosphate + Diphosphate  (cytosol)
   Genes: 649742.3.917_13.peg

6. Orotidine-5-Phosphate Decarboxylase, EC 4.1.1.23
   H+ + Orotidine 5-phosphate → CO2 + UMP  (cytosol)
   Genes: 649742.3.1811_14.peg

7. dihydroorotic acid (menaquinone-8), EC 1.3.5.2
   (S)-dihydroorotate + Menaquinone 8 → Menaquinol 8 + Orotate  (cytosol)
   Genes: 649742.3.583_7.peg

8. yUMP synthetase, EC 4.2.1.70
   alpha-D-Ribose 5-phosphate + uracil ⇌ H2O + Pseudouridine 5-phosphate  (cytosol)
   Genes: (HMPREF0970_RS04595 and HMPREF0970_RS07430) or (unknown gene and HMPREF0970_RS07730 and HMPREF0970_RS08795 and unknown genes

Genes: 649742.3.1815_5.peg, 649742.3.1812_1.peg, 649742.3.1813_4.peg, 649742.3.583_7.peg, 649742.3.1814_6.peg, 649742.3.1811_14.peg, 649742.3.917_13.peg, HMPREF0970_RS04595, HMPREF0970_RS07430, HMPREF0970_RS07730, HMPREF0970_RS08795